Biotin biosynthesis in Xylaria multiplex

Class: Cofactor biosynthesis. Proteins placed by automatic annotation (unreviewed entries).

Other members. Genes: GQX73_g3422 (A0A7C8IXE1)
